Clusters of the STRING functional association network
Organism: Nelumbo nucifera
Each line gives the genes, then the name.

LOC104589005, LOC104587676, LOC104600740, LOC104600824, LOC104610071, LOC104607569, LOC104613484 -> Alkene binding, and Protein of unknown function (DUF778)
LOC104588214, LOC104587932, LOC104592253, LOC104595235, LOC104593784, LOC104594260, LOC104595575, LOC104597215, LOC104593408, LOC104597535, LOC104594177, LOC104598334, LOC104594841, LOC104598649, LOC104595329, LOC104598155, LOC104596564, LOC104599182, LOC104599725, LOC104601710, LOC104601222, LOC104602061, LOC104603692, LOC104599992, LOC104605725, LOC104604502, LOC104605578, LOC104607119, LOC104606495, LOC104612804, LOC104609816 -> tRNA methyltransferase activity, and tRNA-dihydrouridine synthase, conserved site
LOC104587661, LOC104590589, LOC104593526, LOC104595392, LOC104592443, LOC104597513, LOC104600859, LOC104602581, LOC104610030, LOC104603484 -> Ethylene insensitive 3, and Negative regulation of phosphorelay signal transduction system
LOC104593526, LOC104597513, LOC104600859, LOC104610030, LOC104603484 -> Ethylene insensitive 3, and Regulation of phosphorelay signal transduction system
LOC104595819, LOC104593490, LOC104600714, LOC104606132, LOC104613219, LOC104598667 -> Mixed, incl. Cold-regulated 413 protein, and Ribonuclease T2, eukaryotic
LOC104587773, LOC104595806, LOC104599419, LOC104602725, LOC104603529 -> Mixed, incl. NuA4 histone acetyltransferase complex, and Pentacotripeptide-repeat region of PRORP
LOC104588214, LOC104587932, LOC104592253, LOC104595235, LOC104594260, LOC104595575, LOC104593408, LOC104597535, LOC104594177, LOC104598334, LOC104594841, LOC104598649, LOC104598155, LOC104596564, LOC104599182, LOC104601222, LOC104602061, LOC104603692, LOC104599992, LOC104605725, LOC104605578, LOC104607119, LOC104606495, LOC104612804, LOC104609816 -> tRNA methyltransferase activity, and Dihydrouridine synthase (Dus)
LOC104587348, LOC104586931, LOC104587823, LOC104595224, LOC104599212, LOC104599658, LOC104606391, LOC104604547, LOC104605655, LOC104608649 -> Mixed, incl. Proton export across plasma membrane, and Domain of unknown function DUF4378
LOC104587823, LOC104595224, LOC104599212, LOC104605655, LOC104608649 -> Mixed, incl. NEMP family, and GET complex
LOC104587932, LOC104595235, LOC104594260, LOC104593408, LOC104597535, LOC104598334, LOC104594841, LOC104598155, LOC104596564, LOC104599182, LOC104601222, LOC104602061, LOC104603692, LOC104605578, LOC104607119, LOC104606495, LOC104612804 -> tRNA methyltransferase activity, and tRNA (m1A) methyltransferase complex
LOC104595235, LOC104594260, LOC104593408, LOC104598334, LOC104598155, LOC104596564, LOC104599182, LOC104601222, LOC104602061, LOC104603692, LOC104605578, LOC104607119 -> Mixed, incl. tRNA methyltransferase complex, and Integral membrane protein SYS1-related
LOC104586796, LOC104586562, LOC104586807, LOC104587537, LOC104588922, LOC104587980, LOC104588109, LOC104585721, LOC104588408, LOC104586797, LOC104586912, LOC104586835, LOC104591982, LOC104587985, LOC104592423, LOC104587906, LOC104588185, LOC104588591, LOC104593146, LOC104590161, LOC104593129, LOC104591279, LOC104595919, LOC104595936, LOC104596566, LOC104596956, LOC104597016, LOC104593340, LOC104598601, LOC104595758, LOC104596690, LOC104597253, LOC104602944, LOC104602299, LOC104601199, LOC104604972, LOC104602202, LOC104602151, LOC104602361, LOC104605551, LOC104607906, LOC104607965, LOC104610448, LOC104607226, LOC104607499, LOC104607227, LOC104607654, LOC104611317, LOC104610584, LOC104611338, LOC104613225, LOC104612785, LOC104611101, LOC104589985, LOC104593322, LOC104598507, LOC104598700 -> Mixed, incl. Aldo/keto reductase family, and Medium-chain dehydrogenase/reductase
LOC104586796, LOC104586562, LOC104586807, LOC104587537, LOC104588922, LOC104587980, LOC104588109, LOC104585721, LOC104588408, LOC104586797, LOC104586912, LOC104586835, LOC104591982, LOC104587985, LOC104592423, LOC104587906, LOC104588185, LOC104588591, LOC104593146, LOC104590161, LOC104593129, LOC104591279, LOC104595919, LOC104596956, LOC104593340, LOC104598601, LOC104595758, LOC104596690, LOC104597253, LOC104602944, LOC104602299, LOC104604972, LOC104602202, LOC104602151, LOC104602361, LOC104607906, LOC104607965, LOC104610448, LOC104607226, LOC104607499, LOC104607227, LOC104607654, LOC104611317, LOC104610584, LOC104611338, LOC104613225, LOC104612785, LOC104611101, LOC104589985, LOC104593322, LOC104598507, LOC104598700 -> Mixed, incl. Aldo/keto reductase family, and Medium-chain dehydrogenase/reductase
LOC104586796, LOC104586562, LOC104587537, LOC104587980, LOC104585721, LOC104588408, LOC104586835, LOC104591982, LOC104587985, LOC104592423, LOC104587906, LOC104588185, LOC104593146, LOC104590161, LOC104591279, LOC104595919, LOC104596956, LOC104593340, LOC104598601, LOC104595758, LOC104596690, LOC104597253, LOC104602944, LOC104602299, LOC104604972, LOC104602202, LOC104602151, LOC104602361, LOC104607906, LOC104607965, LOC104607226, LOC104607499, LOC104607227, LOC104610584, LOC104611338, LOC104613225, LOC104612785, LOC104611101, LOC104589985, LOC104593322, LOC104598507 -> Mixed, incl. Aldo/keto reductase family, and NADPH-dependent FMN reductase
LOC104586562, LOC104587980, LOC104588408, LOC104586835, LOC104591982, LOC104587985, LOC104592423, LOC104587906, LOC104595919, LOC104596690, LOC104597253, LOC104602944, LOC104602202, LOC104602151, LOC104602361, LOC104607906, LOC104607965, LOC104607226, LOC104607499, LOC104607227, LOC104613225, LOC104612785, LOC104611101, LOC104589985, LOC104593322, LOC104598507 -> Aldo/keto reductase family, and Medium-chain dehydrogenase/reductase
LOC104587980, LOC104588408, LOC104587985, LOC104587906, LOC104595919, LOC104596690, LOC104602944, LOC104602151, LOC104602361, LOC104607965, LOC104607226, LOC104607499, LOC104607227, LOC104613225, LOC104611101, LOC104589985, LOC104593322, LOC104598507 -> Aldo/keto reductase family
LOC104593408, LOC104598334, LOC104596564, LOC104599182, LOC104605578 -> tRNA methyltransferase complex
LOC104588408, LOC104587906, LOC104595919, LOC104596690, LOC104602944, LOC104602151, LOC104602361, LOC104607499, LOC104611101, LOC104589985, LOC104593322, LOC104598507 -> Aldo/keto reductase family
LOC104587906, LOC104602151, LOC104602361, LOC104607499, LOC104589985, LOC104598507 -> Potassium channel, voltage-dependent, beta subunit, KCNAB-related, and Siderophore metabolic process
LOC104586562, LOC104586835, LOC104592423, LOC104597253, LOC104607906, LOC104612785 -> Medium-chain dehydrogenase/reductase, and NHL repeat
LOC104587537, LOC104585721, LOC104588185, LOC104593146, LOC104596956, LOC104593340, LOC104598601, LOC104595758, LOC104602299, LOC104604972, LOC104611338 -> NADPH-dependent FMN reductase, and Phylloquinone metabolic process
LOC104585721, LOC104596956, LOC104598601, LOC104604972, LOC104611338 -> NADPH-dependent FMN reductase
LOC104586807, LOC104588922, LOC104588109, LOC104586797, LOC104586912, LOC104588591, LOC104593129, LOC104610448, LOC104607654, LOC104611317, LOC104598700 -> Mixed, incl. AMMECR1 domain, and NADPH:quinone reductase activity
LOC104586807, LOC104588109, LOC104586797, LOC104593129, LOC104610448, LOC104598700 -> NADPH:quinone reductase activity, and 2-alkenal reductase [NAD(P)+] activity
LOC104588922, LOC104586912, LOC104588591, LOC104607654, LOC104611317 -> AMMECR1 domain, and HAD-superfamily hydrolase, subfamily IA, REG-2-like
LOC104587135, LOC104588547, LOC104587820, LOC104589232, LOC104585987, LOC104586154, LOC104590148, LOC104586486, LOC104591453, LOC104587039, LOC104590359, LOC104592226, LOC104592117, LOC104592531, LOC104593124, LOC104593486, LOC104593843, LOC104592743, LOC104594262, LOC104595139, LOC104591455, LOC104591868, LOC104595844, LOC104597787, LOC104594082, LOC104596380, LOC104597166, LOC104595044, LOC104597785, LOC104596028, LOC104598434, LOC104600059, LOC104599801, LOC104597243, LOC104598437, LOC104602243, LOC104602840, LOC104599563, LOC104602344, LOC104601046, LOC104606408, LOC104606305, LOC104604922, LOC104605415, LOC104609238, LOC104610319, LOC104609865, LOC104611230, LOC104613055, LOC104594066, LOC104606679 -> Mixed, incl. Alpha-ketoglutarate-dependent dioxygenase AlkB-like superfamily, and YTH domain
LOC104587135, LOC104588547, LOC104587820, LOC104589232, LOC104586154, LOC104590148, LOC104586486, LOC104591453, LOC104587039, LOC104590359, LOC104592226, LOC104592117, LOC104592531, LOC104593124, LOC104593486, LOC104593843, LOC104594262, LOC104595139, LOC104591455, LOC104597787, LOC104594082, LOC104596380, LOC104597166, LOC104595044, LOC104597785, LOC104596028, LOC104600059, LOC104597243, LOC104602243, LOC104602840, LOC104599563, LOC104602344, LOC104601046, LOC104606408, LOC104606305, LOC104604922, LOC104605415, LOC104609238, LOC104610319, LOC104609865, LOC104611230, LOC104613055, LOC104606679 -> Mixed, incl. Alpha-ketoglutarate-dependent dioxygenase AlkB-like superfamily, and YTH domain
LOC104588547, LOC104587820, LOC104589232, LOC104586154, LOC104590148, LOC104586486, LOC104591453, LOC104587039, LOC104590359, LOC104592226, LOC104592117, LOC104592531, LOC104593486, LOC104594262, LOC104595139, LOC104597787, LOC104594082, LOC104596380, LOC104595044, LOC104597785, LOC104596028, LOC104600059, LOC104597243, LOC104602243, LOC104602840, LOC104606408, LOC104606305, LOC104604922, LOC104605415, LOC104609238, LOC104610319, LOC104609865, LOC104613055 -> Mixed, incl. Alpha-ketoglutarate-dependent dioxygenase AlkB-like superfamily, and DNA methylase, N-6 adenine-specific, conserved site
LOC104587820, LOC104589232, LOC104586154, LOC104590148, LOC104586486, LOC104591453, LOC104587039, LOC104590359, LOC104592226, LOC104592531, LOC104594262, LOC104595139, LOC104597787, LOC104594082, LOC104596380, LOC104595044, LOC104597785, LOC104596028, LOC104600059, LOC104597243, LOC104602243, LOC104602840, LOC104606305, LOC104604922, LOC104605415, LOC104610319, LOC104613055 -> Mixed, incl. Alpha-ketoglutarate-dependent dioxygenase AlkB-like superfamily, and DNA methylase, N-6 adenine-specific, conserved site
LOC104589232, LOC104586154, LOC104590148, LOC104586486, LOC104591453, LOC104590359, LOC104594262, LOC104595139, LOC104597787, LOC104594082, LOC104596380, LOC104597785, LOC104596028, LOC104600059, LOC104597243, LOC104602243, LOC104602840, LOC104606305, LOC104604922, LOC104610319, LOC104613055 -> Mixed, incl. DNA methylase, N-6 adenine-specific, conserved site, and Alpha-ketoglutarate-dependent dioxygenase AlkB-like superfamily
LOC104590148, LOC104586486, LOC104591453, LOC104590359, LOC104594082, LOC104597785, LOC104596028, LOC104602243, LOC104602840, LOC104613055 -> mRNA methylation, and YTH domain
LOC104591453, LOC104590359, LOC104594082, LOC104596028, LOC104602840 -> mRNA methylation
LOC104589232, LOC104586154, LOC104594262, LOC104595139, LOC104596380, LOC104600059, LOC104597243, LOC104606305, LOC104604922, LOC104610319 -> Alpha-ketoglutarate-dependent dioxygenase AlkB-like superfamily, and DNA methylase, N-6 adenine-specific, conserved site
LOC104594262, LOC104596380, LOC104600059, LOC104606305, LOC104610319 -> Oxidative demethylation, and Alpha-ketoglutarate-dependent dioxygenase AlkB-like superfamily
LOC104587932, LOC104597535, LOC104594841, LOC104606495, LOC104612804 -> SAM-dependent methyltransferase TRM5/TYW2-type, and (Uracil-5)-methyltransferase family
LOC104589232, LOC104586154, LOC104595139, LOC104597243, LOC104604922 -> Methyltransferase small domain, and Multifunctional methyltransferase subunit Trm112
LOC104588547, LOC104592117, LOC104593486, LOC104606408, LOC104609238, LOC104609865 -> Mixed, incl. rRNA (adenine-N6-)-methyltransferase activity, and STAR protein, homodimerisation region
LOC104587135, LOC104593124, LOC104593843, LOC104591455, LOC104597166, LOC104599563, LOC104602344, LOC104601046, LOC104611230, LOC104606679 -> Mixed, incl. M-phase phosphoprotein 6, and RNA-binding protein 26/27
LOC104587135, LOC104593124, LOC104597166, LOC104602344, LOC104601046 -> M-phase phosphoprotein 6, and Nucleotidyltransferase Trf4-like
LOC104592743, LOC104591868, LOC104595844, LOC104599801, LOC104594066 -> UHRF1/2-like, and CDCA7/CDA7L
